L-fucose degradation in Peribacillus glennii

Class: Carbohydrate degradation. Proteins placed by automatic annotation (unreviewed entries).

Sub-pathway: L-lactaldehyde and glycerone phosphate from L-fucose
Step 1 of 3: L-fucose isomerase (EC 5.3.1.25). Genes: fucI (D0466_16820, A0A372L9K7)
  L-fucose = L-fuculose [RHEA:17233]
